Acarbose and validamycin biosynthesis - Mycolicibacterium farcinogenes
KEGG pathway mfg00525
Organism: Mycolicibacterium farcinogenes (Prokaryotes > Bacteria > Actinomycetota > Mycolicibacterium)
The steps and any description are KEGG's general ones. This genome's genes are matched to them by orthology.
Class: Metabolism > Biosynthesis of other secondary metabolites

Reactions
* D-Glucose 1-phosphate => dTDP-glucose. dTTP + D-Glucose 1-phosphate <=> Diphosphate + dTDP-glucose (R02328, EC 2.7.7.24). Catalysed by glucose-1-phosphate thymidylyltransferase: rfbA (K6L26_01025).
* dTDP-glucose => dTDP-4-oxo-6-deoxy-D-glucose. dTDP-glucose <=> dTDP-4-oxo-6-deoxy-D-glucose + H2O (R06513, EC 4.2.1.46). Catalysed by dTDP-glucose 4,6-dehydratase: K6L26_23545, rfbB (K6L26_25055).
